Pathway: Carbon fixation in photosynthetic organisms - Aerococcus sp. Group 1
KEGG pathway aur00710
Organism: Aerococcus sp. Group 1 (Prokaryotes > Bacteria > Bacilli > Aerococcus)
Genes are placed on KEGG's reference pathway by orthology. The organism may not use every step.
Only part of this genome's gene assignments is listed here.
Class: Metabolism > Energy metabolism

## Reductive pentose phosphate cycle (Calvin cycle) (module M00165, partly present)
Step 1: CO2 + D-Ribulose 1,5-bisphosphate => 3-Phospho-D-glycerate. Reaction R00024.
Step 2: 3-Phospho-D-glycerate => 3-Phospho-D-glyceroyl phosphate. ATP + 3-Phospho-D-glycerate <=> ADP + 3-Phospho-D-glyceroyl phosphate (R01512, EC 2.7.2.3). Catalysed by phosphoglycerate kinase: pgk (HMPREF9243_1296).
Step 3: 3-Phospho-D-glyceroyl phosphate => D-Glyceraldehyde 3-phosphate. D-Glyceraldehyde 3-phosphate + Orthophosphate + NAD+ <=> 3-Phospho-D-glyceroyl phosphate + NADH + H+ (R01061, EC 1.2.1.12). Catalysed by glyceraldehyde 3-phosphate dehydrogenase (phosphorylating): gap (HMPREF9243_1297).
Step 4: D-Glyceraldehyde 3-phosphate <=> Glycerone phosphate (R01015, EC 5.3.1.1). Catalysed by triosephosphate isomerase (TIM): tpiA (HMPREF9243_0269), tpiA (HMPREF9243_1295).
Step 5: D-Glyceraldehyde 3-phosphate + Glycerone phosphate => D-Fructose 1,6-bisphosphate. D-Fructose 1,6-bisphosphate <=> Glycerone phosphate + D-Glyceraldehyde 3-phosphate (R01068, EC 4.1.2.13). Catalysed by fructose-bisphosphate aldolase, class II: fba (HMPREF9243_1872).
Step 6: D-Fructose 1,6-bisphosphate => D-Fructose 6-phosphate. D-Fructose 1,6-bisphosphate + H2O <=> D-Fructose 6-phosphate + Orthophosphate (R00762, EC 3.1.3.11). Catalysed by fructose-1,6-bisphosphatase III: HMPREF9243_0316.
Step 7: D-Fructose 6-phosphate + D-Glyceraldehyde 3-phosphate <=> D-Erythrose 4-phosphate + D-Xylulose 5-phosphate (R01067, EC 2.2.1.1). Catalysed by transketolase: tkt (HMPREF9243_0107), tkt (HMPREF9243_0260).
Step 8: D-Erythrose 4-phosphate + Glycerone phosphate => Sedoheptulose 1,7-bisphosphate. Sedoheptulose 1,7-bisphosphate <=> Glycerone phosphate + D-Erythrose 4-phosphate (R01829, EC 4.1.2.13). Catalysed by fructose-bisphosphate aldolase, class II: fba.
Step 9: From the product of step 7: D-Erythrose 4-phosphate + D-Fructose 6-phosphate => Sedoheptulose 7-phosphate + D-Glyceraldehyde 3-phosphate. Sedoheptulose 7-phosphate + D-Glyceraldehyde 3-phosphate <=> D-Erythrose 4-phosphate + D-Fructose 6-phosphate (R08575, EC 2.2.1.2). Catalysed by transaldolase: fsa (HMPREF9243_0108), HMPREF9243_0304.
Step 10: From the product of step 8: Sedoheptulose 1,7-bisphosphate => Sedoheptulose 7-phosphate. Reaction R01845.
Step 11: Sedoheptulose 7-phosphate + D-Glyceraldehyde 3-phosphate <=> D-Ribose 5-phosphate + D-Xylulose 5-phosphate (R01641, EC 2.2.1.1). Catalysed by transketolase: tkt.
Step 12: D-Ribose 5-phosphate <=> D-Ribulose 5-phosphate (R01056, EC 5.3.1.6). Catalysed by ribose 5-phosphate isomerase A: rpiA (HMPREF9243_0105).
Step 13: From the product of step 11: D-Xylulose 5-phosphate => D-Ribulose 5-phosphate. D-Ribulose 5-phosphate <=> D-Xylulose 5-phosphate (R01529, EC 5.1.3.1). Catalysed by ribulose-phosphate 3-epimerase: rpe (HMPREF9243_1557).
Step 14: D-Ribulose 5-phosphate => D-Ribulose 1,5-bisphosphate. Reaction R01523.

## Further reactions
* Phosphoenolpyruvate => Oxaloacetate. Orthophosphate + Oxaloacetate <=> H2O + Phosphoenolpyruvate + CO2 (R00345, EC 4.1.1.31). Catalysed by phosphoenolpyruvate carboxylase: ppc (HMPREF9243_1989).
